Ectoine biosynthesis in Mycobacterium talmoniae

Class: Amine and polyamine biosynthesis. Proteins placed by automatic annotation (unreviewed entries).

Sub-pathway: L-ectoine from L-aspartate 4-semialdehyde
Step 1 of 3: diaminobutyrate--2-oxoglutarate transaminase (EC 2.6.1.76). Genes: BKN37_04550 (A0A1S1NNJ7)
  L-2,4-diaminobutanoate + 2-oxoglutarate = L-aspartate 4-semialdehyde + L-glutamate [RHEA:11160]
Step 2 of 3: diaminobutyrate acetyltransferase (EC 2.3.1.178). Genes: ectA (BKN37_04545, A0A1S1NNJ6)
  L-2,4-diaminobutanoate + acetyl-CoA = (2S)-4-acetamido-2-aminobutanoate + CoA + H(+) [RHEA:16901]
Step 3 of 3: ectoine synthase (EC 4.2.1.108). Genes: ectC (BKN37_04555, A0A1S1NNM3)
  (2S)-4-acetamido-2-aminobutanoate = L-ectoine + H2O [RHEA:17281]
